UMP biosynthesis via salvage pathway in Mangrovactinospora gilvigrisea

Class: Pyrimidine metabolism. Proteins placed by automatic annotation (unreviewed entries).

Sub-pathway: UMP from uracil
Step 1 of 1: uracil phosphoribosyltransferase (EC 2.4.2.9). Genes: upp (BIV57_15260, A0A1J7BD88)
  UMP + diphosphate = 5-phospho-alpha-D-ribose 1-diphosphate + uracil [RHEA:13017]
